Organism: Cairina moschata. Proteins placed by automatic annotation (unreviewed entries).

Sub-pathway: acetoacetate from (S)-3-hydroxy-3-methylglutaryl-CoA
Step 1 of 1: hydroxymethylglutaryl-CoA lyase (EC 4.1.3.4). Genes: ENSCMMG00000016059.1 (A0A8C3CWQ5), ENSCMMG00000016769.1 (A0A8C3D041)
  (3S)-3-hydroxy-3-methylglutaryl-CoA = acetoacetate + acetyl-CoA [RHEA:24404]

Pathway: (S)-3-hydroxy-3-methylglutaryl-CoA degradation (metabolic intermediate metabolism) in Cairina moschata.
